Organism: Oropetium thomaeum
Source: MapMan bin assignment (PLAZA 5.0)

Genes assigned to this bin (1):
- Ot_Chr1_g09316

MapMan bin: RNA processing > organelle machinery > pre-mRNA splicing > plastidial RNA splicing > splicing factor (HPE1)
Identifier: 16.11.4.1.6
Parent bin: RNA processing > organelle machinery > pre-mRNA splicing > plastidial RNA splicing
